Nitrate reduction (assimilation) in Mesorhizobium plurifarium

Class: Nitrogen metabolism. Proteins placed by automatic annotation (unreviewed entries).

Other members. Genes: nasD (MPL3356_80015, A0A090EI47)
